MapMan bin: Coenzyme metabolism > chlorophyll metabolism > chlorophyll biosynthesis > protochlorophyllide oxidoreductase (POR) activities > light-dependent POR
Species: Zoysia japonica ssp. nagirizaki
Database: MapMan bin assignment (PLAZA 5.0)
Identifier: 7.13.1.4.1
Parent bin: Coenzyme metabolism > chlorophyll metabolism > chlorophyll biosynthesis > protochlorophyllide oxidoreductase (POR) activities

Genes assigned to this bin (3):
- Zjn_sc00002.1.g07770.1.sm.mkhc
- Zjn_sc00003.1.g06140.1.sm.mkhc
- Zjn_sc00004.1.g13610.1.sm.mk
